# Chromatin organisation > post-translational histone modification > histone lysine methylation > class-I histone methyltransferase activities > PRC2 histone methylation complex > associated protein factors > chromatin-silencing modulator (ALP1)

Organism: Durio zibethinus
Source: MapMan bin assignment (PLAZA 5.0)

Genes assigned to this bin (2):
- Duzib133G0820
- Duzib211G0397

Identifier: 12.3.3.2.1.2.4
Parent bin: Chromatin organisation > post-translational histone modification > histone lysine methylation > class-I histone methyltransferase activities > PRC2 histone methylation complex > associated protein factors
